A KEGG organism pathway
Organism: Neophocaena asiaeorientalis asiaeorientalis (Yangtze finless porpoise) (Eukaryotes > Animals > Mammals > Artiodactyla)
Genes are placed on KEGG's reference pathway by orthology. The organism may not use every step.

Interactions and regulation (reference wiring, genes placed by orthology)
Key: -> activation, -| inhibition, => induced expression, =| repressed expression, --- binding, -+- dissociation, ..> indirect effect, -/- lost interaction, ... state change.
SP1 --- ZBTB17
CEBPA => PER2
LYL1 --- TCF3
SPI1 => CD14; ITGAM
RXRA/RXRB/RXRG --- PPARG
SIN3A --- NCOR1
NFKBIZ --- NFKB1/RELA

Genes
HPGD (112403176): 15-hydroxyprostaglandin dehydrogenase [NAD(+)] isoform X1 [K00069; EC 1.1.1.141]
FUT8 (112403397): glycoprotein 6-alpha-L-fucosyltransferase [K00717; EC 2.4.1.68]
112396312: neutrophil elastase-like [K01327; EC 3.4.21.37]
PLAT (112413165): tissue plasminogen activator [K01343; EC 3.4.21.68]
PLAU (112397007): urokinase plasminogen activator [K01348; EC 3.4.21.73]
112415970: granzyme B [K01353; EC 3.4.21.79]
112415973: granzyme B [K01353; EC 3.4.21.79]
112394563: matrix metalloproteinase-3 (stromelysin 1, progelatinase) [K01394; EC 3.4.24.17]
MMP9 (112400878): matrix metalloproteinase-9 [K01403; EC 3.4.24.35]
WNT16 (112408236): protein Wnt-16 [K01558]
BAX (112415661): apoptosis regulator BAX [K02159]
BCL2A1 (112398305): hematopoietic Bcl-2-related protein A1 [K02162]
CDK9 (112411520): cyclin-dependent kinase 9 [K02211; EC 2.7.11.22, 2.7.11.23]
NFKB1 (112393728): nuclear factor NF-kappa-B p105 subunit isoform X1 [K02580]
NGFR (112399508): tumor necrosis factor receptor superfamily member 16 [K02583]
PER2 (112404689): period circadian protein 2 [K02633]
CD40 (112400901): tumor necrosis factor receptor superfamily member 5 isoform X1 [K03160]
TRAF1 (112411542): TNF receptor-associated factor 1 [K03172]
NTRK1 (112401754): high affinity nerve growth factor receptor isoform X1 [K03176; EC 2.7.10.1]
ETV6 (112391664): transcription factor ETV6 isoform X1 [K03211]
ETV7 (112413876): LOW QUALITY PROTEIN: transcription factor ETV7 [K03211]
POLK (112391413): DNA polymerase kappa [K03511; EC 2.7.7.7]
PDGFA (112412068): platelet-derived growth factor subunit A isoform X1 [K04359]
ELK4 (112403473): ETS domain-containing protein Elk-4 [K04376]
MYC (112397143): myc proto-oncogene protein isoform X1 [K04377]
IL1R2 (112399068): interleukin-1 receptor type 2 isoform X1 [K04387]
TGFBR2 (112398737): TGF-beta receptor type-2 [K04388; EC 2.7.11.30]
CD14 (112404384): monocyte differentiation antigen CD14 [K04391]
GADD45G (112390848): growth arrest and DNA damage-inducible protein GADD45 gamma [K04402]
GADD45A (112392793): growth arrest and DNA damage-inducible protein GADD45 alpha [K04402]
GADD45B (112396403): growth arrest and DNA damage-inducible protein GADD45 beta [K04402]
TP53 (112401891): cellular tumor antigen p53 [K04451]
DDIT3 (112394394): DNA damage-inducible transcript 3 protein [K04452]
MAX (112403389): protein max isoform X1 [K04453]
MEF2C (112392570): myocyte-specific enhancer factor 2C isoform X1 [K04454]
BCL2L1 (112398447): bcl-2-like protein 1 isoform X1 [K04570]
NCOR1 (112405125): nuclear receptor co-repressor 1 [K04650]
SMAD1 (112393821): mothers against decapentaplegic homolog 1 [K04676]
SP1 (112394040): transcription factor Sp1 [K04684]
ATM (112414489): serine-protein kinase ATM isoform X1 [K04728; EC 2.7.11.1]
RELA (112402272): transcription factor p65 [K04735]
IL3 (112397463): interleukin-3-like [K04736]
IL2RB (112410829): interleukin-2 receptor subunit beta [K05069]
IGF1R (112390977): insulin-like growth factor 1 receptor isoform X1 [K05087; EC 2.7.10.1]
CSF1R (112395209): macrophage colony-stimulating factor 1 receptor [K05090; EC 2.7.10.1]
FLT3 (112406702): receptor-type tyrosine-protein kinase FLT3 [K05092; EC 2.7.10.1]
FLT1 (112406568): vascular endothelial growth factor receptor 1 [K05096; EC 2.7.10.1]
MET (112408223): hepatocyte growth factor receptor isoform X1 [K05099; EC 2.7.10.1]
GRIA3 (112401117): glutamate receptor 3 [K05199]
IL6 (112395338): interleukin-6 [K05405]
CD86 (112416004): T-lymphocyte activation antigen CD86 isoform X1 [K05413]
CSF2 (112397464): granulocyte-macrophage colony-stimulating factor [K05427]
IGF1 (112391070): insulin-like growth factor I isoform X1 [K05459]
PTK2 (112397030): focal adhesion kinase 1 isoform X1 [K05725; EC 2.7.10.2]
PTCRA (112414008): pre T-cell antigen receptor alpha [K06056]
HDAC1 (112398027): histone deacetylase 1/2 [K06067; EC 3.5.1.98]
HDAC2 (112407415): histone deacetylase 1/2 [K06067; EC 3.5.1.98]
ITGAM (112399313): integrin alpha-M isoform X1 [K06461]
PROM1 (112397598): prominin-1 [K06532]
TSPAN7 (112412838): tetraspanin-7 [K06571]
ITGB7 (112394105): integrin beta-7 [K06590]
CDKN2C (112395820): cyclin-dependent kinase inhibitor 2C [K06622]
CDKN1B (112391736): cyclin-dependent kinase inhibitor 1B [K06624]
CDKN1A (112414074): cyclin-dependent kinase inhibitor 1 [K06625]
CCNA2 (112399757): cyclin-A2 [K06627]
CCNA1 (112406608): cyclin-A1 [K06627]
MDM2 (112394100): E3 ubiquitin-protein ligase Mdm2 isoform X1 [K06643; EC 2.3.2.27]
FOXO1 (112406687): forkhead box protein O1 [K07201]
HHEX (112396060): hematopoietically-expressed homeobox protein HHEX [K08024]
RUNX1 (112408651): runt-related transcription factor 1 isoform X1 [K08367]
RXRA (112411563): retinoic acid receptor RXR-alpha [K08524]
RXRB (112413837): retinoic acid receptor RXR-beta isoform X1 [K08525]
RXRG (112397710): retinoic acid receptor RXR-gamma isoform X1 [K08526]
RARA (112397827): LOW QUALITY PROTEIN: retinoic acid receptor alpha [K08527]
PPARG (112396459): peroxisome proliferator-activated receptor gamma isoform X1 [K08530]
NR4A3 (112392660): nuclear receptor subfamily 4 group A member 3 [K08559]
CDK14 (112413268): cyclin-dependent kinase 14 [K08821; EC 2.7.11.22]
BMP2K (112405619): BMP-2-inducible protein kinase [K08854; EC 2.7.11.1]
MAF (112393342): LOW QUALITY PROTEIN: transcription factor Maf [K09035]
ATF1 (112394137): cyclic AMP-dependent transcription factor ATF-1 isoform X1 [K09053]
CEBPA (112392377): CCAAT/enhancer-binding protein alpha [K09055]
TCF3 (112396280): transcription factor E2-alpha isoform X1 [K09063]
TFE3 (112416015): transcription factor E3 isoform X1 [K09105]
MYCN (112401164): LOW QUALITY PROTEIN: N-myc proto-oncogene protein [K09109]
KMT2A (112403956): histone-lysine N-methyltransferase 2A [K09186; EC 2.1.1.354]
WT1 (112404589): Wilms tumor protein isoform X1 [K09234]
REL (112404870): proto-oncogene c-Rel [K09254]
RUNX2 (112413812): runt-related transcription factor 2 isoform X1 [K09278]
HMGA2 (112394289): high mobility group protein HMGI-C [K09283]
PAX8 (112398911): paired box protein Pax-8 isoform X1 [K09293]
ZEB1 (112402915): LOW QUALITY PROTEIN: zinc finger E-box-binding homeobox 1 [K09299]
TLX1 (112392935): T-cell leukemia homeobox protein 1 [K09340]
PBX1 (112397716): pre-B-cell leukemia transcription factor 1 isoform X1 [K09355]
PAX7 (112402746): paired box protein Pax-7 isoform X1 [K09381]
PAX3 (112411885): paired box protein Pax-3 isoform X1 [K09381]
PAX5 (112411752): paired box protein Pax-5 isoform X1 [K09383]
ETV1 (112414548): ETS translocation variant 1 [K09431]
ERG (112408588): transcriptional regulator ERG isoform X1 [K09435]
FLI1 (112396809): Friend leukemia integration 1 transcription factor isoform X1 [K09436]
FEV (112411823): protein FEV [K09437]
SPI1 (112401973): transcription factor PU.1 isoform X1 [K09438]
MITF (112400997): microphthalmia-associated transcription factor isoform X1 [K09455]
TMPRSS2 (112408620): transmembrane protease serine 2 [K09633; EC 3.4.21.122]
CXCL8 (112405659): interleukin-8 [K10030]
CEBPB (112403090): CCAAT/enhancer-binding protein beta isoform X1 [K10048]
CEBPE (112397483): CCAAT/enhancer-binding protein epsilon [K10051]
112395092: protein CBFA2T1 [K10053]
PML (112410980): protein PML isoform X1 [K10054; EC 2.3.2.-]
ZBTB16 (112403999): zinc finger and BTB domain-containing protein 16 [K10055]
JUP (112400182): junction plakoglobin [K10056]
DDB2 (112402084): DNA damage-binding protein 2 isoform X1 [K10140]
CCND2 (112391672): G1/S-specific cyclin-D2 [K10151]
ZBTB17 (112402816): zinc finger and BTB domain-containing protein 17 [K10500]
MPO (112408073): myeloperoxidase [K10789; EC 1.11.2.2]
H3-4 (112403295): histone H3.1-like [K11253]
112404117: LOW QUALITY PROTEIN: uncharacterized protein LOC112404117 [K11253]
112404118: uncharacterized protein LOC112404118 [K11253]
112404154: histone H3.1 [K11253]
112404240: histone H3.3-like [K11253]
H3-3A (112404961): histone H3.3 [K11253]
H3-3B (112410315): histone H3.3 [K11253]
112412572: uncharacterized protein LOC112412572 [K11253]
112412577: histone H3.1 [K11253]
112415969: histone H3.3-like [K11253]
NSD2 (112391382): histone-lysine N-methyltransferase NSD2 isoform X1 [K11424; EC 2.1.1.357]
DOT1L (112396299): histone-lysine N-methyltransferase, H3 lysine-79 specific [K11427; EC 2.1.1.360]
112396007: lysine-specific demethylase 6A [K11447; EC 1.14.11.68]
KDM6A (112398816): lysine-specific demethylase 6A [K11447; EC 1.14.11.68]
JMJD1C (112413285): jumonji domain-containing protein 1C [K11449; EC 1.14.11.-]
BMI1 (112413803): polycomb group RING finger protein 4 [K11459]
SIN3A (112410925): paired amphipathic helix protein Sin3a [K11644]
DDX5 (112410271): ATP-dependent RNA helicase DDX5/DBP2 [K12823; EC 5.6.2.7]
FUS (112399306): RNA-binding protein FUS isoform X1 [K13098]
PRCC (112401693): proline-rich protein PRCC [K13105]
EWSR1 (112415122): RNA-binding protein EWS [K13209]
BAK1 (112414038): bcl-2 homologous antagonist/killer isoform X1 [K14021]
NFKBIZ (112409235): NF-kappa-B inhibitor zeta [K14242]
TAF15 (112408055): transcription initiation factor TFIID subunit 15 [K14651]
MEN1 (112402408): menin [K14970]
AFF1 (112412505): AF4/FMR2 family member 1 [K15184]
MLLT1 (112400308): YEATS domain-containing protein 1/3 [K15187]
MLLT3 (112401098): YEATS domain-containing protein 1/3 [K15187]
CCNT1 (112394297): cyclin T [K15188]
CCNT2 (112412409): cyclin T [K15188]
SLC45A3 (112403574): solute carrier family 45, member 3 [K15379]
ARNT2 (112398307): aryl hydrocarbon receptor nuclear translocator 2 isoform X1 [K15589]
ETV4 (112410311): ETS translocation variant 4 isoform X1 [K15592]
ETV5 (112415718): ETS translocation variant 5 [K15593]
LYL1 (112414730): protein lyl-1 [K15604]
KLF3 (112390627): Krueppel-like factor 3 isoform X1 [K15605]
TLX3 (112405134): T-cell leukemia homeobox protein 3 [K15607]
PBX3 (112411455): pre-B-cell leukemia transcription factor 3 isoform X1 [K15610]
LMO2 (112404577): rhombotin-2 isoform X1 [K15612]
MEIS1 (112397444): homeobox protein Meis1 isoform X1 [K15613]
SIX1 (112401866): homeobox protein SIX1 [K15614]
SIX4 (112401852): homeobox protein SIX4 [K15615]
EYA1 (112395682): eyes absent homolog 1 [K15616; EC 3.1.3.48]
LDB1 (112392954): LIM domain-binding protein 1 isoform X1 [K15617]
BCL6 (112414602): B-cell lymphoma 6 protein [K15618]
SPINT1 (112391242): Kunitz-type protease inhibitor 1 [K15619]
BAIAP3 (112409430): BAI1-associated protein 3 [K15621]
MLF1 (112396432): myeloid leukemia factor 1 [K15622]
SS18L1 (112402969): protein SSXT [K15623]
SS18 (112408301): protein SSXT [K15623]
112415993: protein SSX [K15624]
NUPR1 (112399347): nuclear protein 1 [K15626]
ASPSCR1 (112410230): tether containing UBX domain for GLUT4 [K15627]
BIRC3 (112409959): baculoviral IAP repeat-containing protein 3 [K16060]
BIRC2 (112409963): baculoviral IAP repeat-containing protein 2 [K16060]
HOXA10 (112406255): homeobox protein Hox-A10 isoform X1 [K17443]
ID2 (112394808): DNA-binding protein inhibitor ID-2 [K17693]
DUSP6 (112405823): dual specificity protein phosphatase 6 [K21946; EC 3.1.3.16, 3.1.3.48]
HOXA9 (112406257): homeobox protein Hox-A9 [K21950]
HOXA11 (112406256): homeobox protein Hox-A11 [K21951]
BCL11B (112408357): B-cell lymphoma/leukemia 11B [K22046]

Name of this pathway: Transcriptional misregulation in cancer - Neophocaena asiaeorientalis asiaeorientalis (Yangtze finless porpoise)
KEGG pathway nasi05202
Class: Human Diseases > Cancer: overview

In tumor cells, genes encoding transcription factors (TFs) are often amplified, deleted, rearranged via chromosomal translocation and inversion, or subjected to point mutations that result in a gain- or loss-of- function. In hematopoietic cancers and solid tumors, the translocations and inversions increase or deregulate transcription of the oncogene. Recurrent chromosome translocations generate novel fusion oncoproteins, which are common in myeloid cancers and soft-tissue sarcomas. The fusion proteins have aberrant transcriptional function compared to their wild-type counterparts. These fusion transcription factors alter expression of target genes, and thereby result in a variety of altered cellular properties that contribute to the tumourigenic process.
